Myo-inositol degradation into D-glucuronate in Papio anubis

Class: Polyol metabolism. Proteins placed by automatic annotation (unreviewed entries).

Sub-pathway: D-glucuronate from myo-inositol
Step 1 of 1: inositol oxygenase (EC 1.13.99.1). Genes: ENSPANG00000019957.3 (A0A2I3LEE7)
  myo-inositol + O2 = D-glucuronate + H2O + H(+) [RHEA:23696]
